D-ribose degradation in Haloarchaeobius iranensis

Class: Carbohydrate metabolism. Proteins placed by automatic annotation (unreviewed entries).

Sub-pathway: D-ribose 5-phosphate from beta-D-ribopyranose
Step 2 of 2: ribokinase (EC 2.7.1.15). Genes: rbsK (SAMN05192554_10986, A0A1G9X0N3)
  D-ribose + ATP = D-ribose 5-phosphate + ADP + H(+) [RHEA:13697]
